One subsystem of 684066.8 (emmamglass/ProbioticsAndWomensHealth), a genome-scale metabolic model of Streptococcus lactarius: 8 reactions and 8 genes.
The model file names no subsystems; reactions are grouped by the subsystem or pathway that their identifiers have in BiGG, VMH, KEGG or MetaCyc, so a group may be only a fragment of its pathway.
The model names genes by KEGG entries, such as scp:HMPREF0833_11893. These are probably homologs, not this organism's own genes.

reaction | equation | compartment | EC | gene rule | PMID
Fructose-Bisphosphate Aldolase, Putative | Glycerone-phosphate + Glyceraldehyde3-phosphate ⇌ D-fructose-1,6-bisphosphate | cytosol | 4.1.2.13 | scp:HMPREF0833_11893 | -
Phosphofructokinase | ATP + D-fructose-6-phosphate ⇌ ADP + H+ + D-fructose-1,6-bisphosphate | cytosol | 2.7.1.11 | scp:HMPREF0833_10249 | -
5,10-methylenetetrahydromethanopterin:glycine hydroxymethyltransferase | H4MPT + L-Serine ⇌ 5,10-Methylenetetrahydromethanopterin + H2O + Glycine | cytosol | 2.1.2.-, 2.1.2.1 | stv:V470_04875 or sags:SaSA20_0549d | -
rxn07849 | Formylmethanofuran + H2O ⇌ Methanofuran + Formate | cytosol | 1.2.99.5 | mhi:Mhar_0798 | -
(2S)-Lactyl-2-Diphospho-5'-Guanosine:7,8-Didemethyl-8-Hydroxy-5-Deazariboflavin Lactylphosphotransferase | 7,8-didemethyl-8-hydroxy-5-deazariboflavin + lactyl-(2)-diphospho-(5')-guanosine → 10-[(2S,3S,4R)-5-{[(1S)-1-carboxylatoethyl phosphonato]oxy}-2,3,4-trihydroxypentyl]-8-hydroxy- 2,4-dioxo-2H,3H,4H,10H-pyrimido[4,5-b]quinolin-3-ide + H+ + GMP | cytosol | 2.7.8.28 | msi:Msm_0974 | -
L-glutamate:coenzyme F420-0 ligase (GDP-forming) | 10-[(2S,3S,4R)-5-{[(1S)-1-carboxylatoethyl phosphonato]oxy}-2,3,4-trihydroxypentyl]-8-hydroxy- 2,4-dioxo-2H,3H,4H,10H-pyrimido[4,5-b]quinolin-3-ide + L-Glutamate + GTP → Coenzyme F420-1 + Phosphate + GDP + H+ | cytosol | 6.3.2.31 | nda:Ndas_3768 | -
L-glutamate:coenzyme F420-1 ligase (GDP-forming) | Coenzyme F420-1 + L-Glutamate + GTP → Coenzyme F420 + Phosphate + GDP + H+ | cytosol | 6.3.2.34 | nda:Ndas_3768 | -
D-Arabino-Hex-3-Ulose-6-Phosphate Isomerase | D-arabino-6-Phospho-hex-3-ulose ⇌ D-fructose-6-phosphate | cytosol | 5.3.1.27 | ciu:G4D55_16755 | -

Subsystem: Methane metabolism